O-Antigen nucleotide sugar biosynthesis - Humibacter ginsenosidimutans
KEGG pathway huw00541
Organism: Humibacter ginsenosidimutans (Prokaryotes > Bacteria > Actinomycetota > Humibacter)
Projected from a reference pathway through KEGG orthologs, so not all of it need apply to this organism.
Only part of this genome's gene assignments is listed here.
Class: Metabolism > Glycan biosynthesis and metabolism

## dTDP-L-Rha biosynthesis, Glc-1P => dTDP-L-Rha (module M00793, complete in this genome)
(1) D-Glucose 1-phosphate => dTDP-glucose. dTTP + D-Glucose 1-phosphate <=> Diphosphate + dTDP-glucose (R02328, EC 2.7.7.24). Catalysed by glucose-1-phosphate thymidylyltransferase: rfbA (FPZ11_18290).
(2) dTDP-glucose => dTDP-4-oxo-6-deoxy-D-glucose. dTDP-glucose <=> dTDP-4-oxo-6-deoxy-D-glucose + H2O (R06513, EC 4.2.1.46). Catalysed by dTDP-glucose 4,6-dehydratase: rfbB (FPZ11_18255).
(3) dTDP-4-oxo-6-deoxy-D-glucose <=> dTDP-4-dehydro-beta-L-rhamnose (R06514, EC 5.1.3.13). Catalysed by dTDP-4-dehydrorhamnose 3,5-epimerase: FPZ11_18285.
(4) dTDP-4-dehydro-beta-L-rhamnose => dTDP-L-rhamnose. dTDP-L-rhamnose + NADP+ <=> dTDP-4-dehydro-beta-L-rhamnose + NADPH + H+ (R02777, EC 1.1.1.133). Catalysed by dTDP-4-dehydrorhamnose reductase: rfbD (FPZ11_18250).

## Further reactions
  UDP-glucose => UDP-glucuronate. UDP-glucose + H2O + 2 NAD+ <=> UDP-glucuronate + 2 NADH + 2 H+ (R00286, EC 1.1.1.22). Catalysed by UDPglucose 6-dehydrogenase: FPZ11_13895.
  N-Acetyl-D-mannosamine 6-phosphate <=> N-Acetylneuraminate 9-phosphate. N-Acetylneuraminate 9-phosphate + Orthophosphate <=> N-Acetyl-D-mannosamine 6-phosphate + Phosphoenolpyruvate + H2O (R04435, EC 2.5.1.56). Catalysed by N-acetylneuraminate synthase: FPZ11_09370.
  UDP-N-acetyl-2-amino-2-deoxy-D-glucuronate => UDP-2-acetamido-2-deoxy-alpha-D-ribo-hex-3-uluronate. UDP-N-acetyl-2-amino-2-deoxy-D-glucuronate + NAD+ <=> UDP-2-acetamido-2-deoxy-alpha-D-ribo-hex-3-uluronate + NADH + H+ (R10140, EC 1.1.1.335). Catalysed by UDP-N-acetyl-2-amino-2-deoxyglucuronate dehydrogenase: FPZ11_06520.
  N-Acetyl-D-mannosamine => N-Acetylneuraminate. N-Acetylneuraminate + Orthophosphate <=> N-Acetyl-D-mannosamine + Phosphoenolpyruvate + H2O (R01804, EC 2.5.1.56). Catalysed by N-acetylneuraminate synthase: FPZ11_09370.
  D-Mannose 1-phosphate <=> GDP-mannose. GTP + D-Mannose 1-phosphate <=> Diphosphate + GDP-mannose (R00885, EC 2.7.7.13). Catalysed by mannose-1-phosphate guanylyltransferase: FPZ11_17995.
  D-Glucose 1-phosphate <=> UDP-glucose. UTP + D-Glucose 1-phosphate <=> Diphosphate + UDP-glucose (R00289, EC 2.7.7.9). Catalysed by UTP--glucose-1-phosphate uridylyltransferase: galU (FPZ11_07980).
  N-Acetyl-alpha-D-glucosamine 1-phosphate => UDP-N-acetyl-alpha-D-glucosamine. UTP + N-Acetyl-alpha-D-glucosamine 1-phosphate <=> Diphosphate + UDP-N-acetyl-alpha-D-glucosamine (R00416, EC 2.7.7.23). Catalysed by bifunctional UDP-N-acetylglucosamine pyrophosphorylase / glucosamine-1-phosphate N-acetyltransferase: glmU (FPZ11_06645).

## Modules complete in this genome
  dTDP-L-Rha biosynthesis, Glc-1P => dTDP-L-Rha (M00793)
